AGORA2 Bacillus pseudomycoides 219298: Fatty acid synthesis (part 2 of 2)
Organism: Bacillus pseudomycoides 219298
145 reactions and 31 genes.

74. enoyl-[acyl-carrier-protein] reductase (NADPH) (n-C12:0) (EAR120y), EC 1.3.1.10
   H+ + NADPH + trans-Dodec-2-enoyl-[acyl-carrier protein] → Dodecanoyl-ACP (n-C12:0ACP) + NADP+  (cytosol)
   Genes: Bacillus_pseudomycoides_219298__.RAST.CDS.210
   MetaNetX MNXR68771

75. 12mttritec2eACP[c][e]:nad[c]P+ oxidoreductase (A-specific) (EAR12M13), EC 1.3.1.10
   12-methyl-trans-tridec-2-enoyl-ACP + H+ + NADPH → 12-methyl-tridecanoyl-ACP + NADP+  (cytosol)
   Genes: Bacillus_pseudomycoides_219298__.RAST.CDS.210
   MetaNetX MNXR27702

76. 12-methyl-tridecanoyl-ACPmalonyl-[acyl-carrier-protein] C-acyltransferase (decarboxylating) (3OAS12M13), EC 2.3.1.41
   12-methyl-tridecanoyl-ACP + H+ + Malonyl-[acyl-carrier protein] → 14-methyl-3-oxo-pentadecanoyl-ACP + acyl carrier protein + CO2  (cytosol)
   Genes: (Bacillus_pseudomycoides_219298__.RAST.CDS.5837 or Bacillus_pseudomycoides_219298__.RAST.CDS.396 or Bacillus_pseudomycoides_219298__.RAST.CDS.3829) and (Bacillus_pseudomycoides_219298__.RAST.CDS.3830 or Bacillus_pseudomycoides_219298__.RAST.CDS.457)
   MetaNetX MNXR47573

77. 14-methyl-3-oxo-pentadecanoyl-ACPNADP+ oxidoreductase (3OAR14M15), EC 1.1.1.100
   14-methyl-3-oxo-pentadecanoyl-ACP + H+ + NADPH ⇌ 14-methyl-3-hydroxy-pentadecanoyl-ACP + NADP+  (cytosol)
   Genes: Bacillus_pseudomycoides_219298__.RAST.CDS.2961 or Bacillus_pseudomycoides_219298__.RAST.CDS.3755 or Bacillus_pseudomycoides_219298__.RAST.CDS.4693 or Bacillus_pseudomycoides_219298__.RAST.CDS.5238 or Bacillus_pseudomycoides_219298__.RAST.CDS.580 or Bacillus_pseudomycoides_219298__.RAST.CDS.997 or Bacillus_pseudomycoides_219298__.RAST.CDS.2086 or Bacillus_pseudomycoides_219298__.RAST.CDS.4592 or Bacillus_pseudomycoides_219298__.RAST.CDS.1178 or Bacillus_pseudomycoides_219298__.RAST.CDS.1790
   MetaNetX MNXR27704

78. 12-methyl-trans-tridec-2-enoyl-ACPNAD+ oxidoreductase (A-specific) (EAR12M13x), EC 1.3.1.9
   12-methyl-trans-tridec-2-enoyl-ACP + H+ + NADH → 12-methyl-tridecanoyl-ACP + NAD+  (cytosol)
   Genes: Bacillus_pseudomycoides_219298__.RAST.CDS.3864 or Bacillus_pseudomycoides_219298__.RAST.CDS.3880
   MetaNetX MNXR27723

79. enoyl-[acyl-carrier-protein] reductase (NADH) (n-C14:0) (EAR140x), EC 1.3.1.9
   H+ + NADH + trans-Tetradec-2-enoyl-[acyl-carrier protein] → Myristoyl-ACP (n-C14:0ACP) + NAD+  (cytosol)
   Genes: Bacillus_pseudomycoides_219298__.RAST.CDS.3864 or Bacillus_pseudomycoides_219298__.RAST.CDS.3880
   MetaNetX MNXR68773

80. 3-oxoacyl-[acyl-carrier-protein] synthase (n-C16:0) (3OAS160), EC 2.3.1.41
   H+ + Malonyl-[acyl-carrier protein] + Myristoyl-ACP (n-C14:0ACP) → 3-Oxohexadecanoyl-[acyl-carrier protein] + acyl carrier protein + CO2  (cytosol)
   Genes: (Bacillus_pseudomycoides_219298__.RAST.CDS.396 or Bacillus_pseudomycoides_219298__.RAST.CDS.5837 or Bacillus_pseudomycoides_219298__.RAST.CDS.3829) and (Bacillus_pseudomycoides_219298__.RAST.CDS.457 or Bacillus_pseudomycoides_219298__.RAST.CDS.3830)
   MetaNetX MNXR81383

81. 3-oxoacyl-[acyl-carrier-protein] reductase (n-C16:0) (3OAR160), EC 1.1.1.100
   3-Oxohexadecanoyl-[acyl-carrier protein] + H+ + NADPH ⇌ R-3-hydroxypalmitoyl-[acyl-carrier protein] + NADP+  (cytosol)
   Genes: Bacillus_pseudomycoides_219298__.RAST.CDS.2086 or Bacillus_pseudomycoides_219298__.RAST.CDS.1790 or Bacillus_pseudomycoides_219298__.RAST.CDS.1178 or Bacillus_pseudomycoides_219298__.RAST.CDS.4592 or Bacillus_pseudomycoides_219298__.RAST.CDS.2961 or Bacillus_pseudomycoides_219298__.RAST.CDS.997 or Bacillus_pseudomycoides_219298__.RAST.CDS.5238 or Bacillus_pseudomycoides_219298__.RAST.CDS.580 or Bacillus_pseudomycoides_219298__.RAST.CDS.4693 or Bacillus_pseudomycoides_219298__.RAST.CDS.3755
   MetaNetX MNXR68186

82. enoyl-[acyl-carrier-protein] reductase (NADPH) (n-C14:0) (EAR140y), EC 1.3.1.10
   H+ + NADPH + trans-Tetradec-2-enoyl-[acyl-carrier protein] → Myristoyl-ACP (n-C14:0ACP) + NADP+  (cytosol)
   Genes: Bacillus_pseudomycoides_219298__.RAST.CDS.210
   MetaNetX MNXR68774

83. 14mtpentdec2eACP[c][e]:nad[c]P+ oxidoreductase (A-specific) (EAR14M15), EC 1.3.1.10
   14-methyl-trans-pentadec-2-enoyl-ACP + H+ + NADPH → 14-methyl-pentadecanoyl-ACP + NADP+  (cytosol)
   Genes: Bacillus_pseudomycoides_219298__.RAST.CDS.210
   MetaNetX MNXR27706

84. 14-methyl-trans-pentadec-2-enoyl-ACPNAD+ oxidoreductase (A-specific) (EAR14M15x), EC 1.3.1.9
   14-methyl-trans-pentadec-2-enoyl-ACP + H+ + NADH → 14-methyl-pentadecanoyl-ACP + NAD+  (cytosol)
   Genes: Bacillus_pseudomycoides_219298__.RAST.CDS.3880 or Bacillus_pseudomycoides_219298__.RAST.CDS.3864
   MetaNetX MNXR27724

85. enoyl-[acyl-carrier-protein] reductase (NADH) (n-C16:0) (EAR160x), EC 1.3.1.9
   H+ + NADH + trans-Hexadec-2-enoyl-[acyl-carrier protein] → NAD+ + Palmitoyl-ACP (n-C16:0ACP)  (cytosol)
   Genes: Bacillus_pseudomycoides_219298__.RAST.CDS.3880 or Bacillus_pseudomycoides_219298__.RAST.CDS.3864
   MetaNetX MNXR74372

86. 3-oxoacyl-[acyl-carrier-protein] synthase (n-C18:0) (3OAS180), EC 2.3.1.41
   H+ + Malonyl-[acyl-carrier protein] + Palmitoyl-ACP (n-C16:0ACP) → 3-Oxooctadecanoyl-[acyl-carrier protein] + acyl carrier protein + CO2  (cytosol)
   Genes: (Bacillus_pseudomycoides_219298__.RAST.CDS.396 or Bacillus_pseudomycoides_219298__.RAST.CDS.5837 or Bacillus_pseudomycoides_219298__.RAST.CDS.3829) and (Bacillus_pseudomycoides_219298__.RAST.CDS.457 or Bacillus_pseudomycoides_219298__.RAST.CDS.3830)
   MetaNetX MNXR79893

87. 3-oxoacyl-[acyl-carrier-protein] reductase (n-C18:0) (3OAR180), EC 1.1.1.100
   3-Oxooctadecanoyl-[acyl-carrier protein] + H+ + NADPH ⇌ (R)-3-Hydroxyoctadecanoyl-[acyl-carrier protein] + NADP+  (cytosol)
   Genes: Bacillus_pseudomycoides_219298__.RAST.CDS.2086 or Bacillus_pseudomycoides_219298__.RAST.CDS.1178 or Bacillus_pseudomycoides_219298__.RAST.CDS.4592 or Bacillus_pseudomycoides_219298__.RAST.CDS.1790 or Bacillus_pseudomycoides_219298__.RAST.CDS.2961 or Bacillus_pseudomycoides_219298__.RAST.CDS.3755 or Bacillus_pseudomycoides_219298__.RAST.CDS.4693 or Bacillus_pseudomycoides_219298__.RAST.CDS.997 or Bacillus_pseudomycoides_219298__.RAST.CDS.580 or Bacillus_pseudomycoides_219298__.RAST.CDS.5238
   MetaNetX MNXR27735

88. enoyl-[acyl-carrier-protein] reductase (NADPH) (n-C16:0) (EAR160y), EC 1.3.1.10
   H+ + NADPH + trans-Hexadec-2-enoyl-[acyl-carrier protein] → NADP+ + Palmitoyl-ACP (n-C16:0ACP)  (cytosol)
   Genes: Bacillus_pseudomycoides_219298__.RAST.CDS.210
   MetaNetX MNXR74373

89. enoyl-[acyl-carrier-protein] reductase (NADH) (n-C18:0) (EAR180x), EC 1.3.1.9
   H+ + NADH + trans-octadec-2-enoyl-[acyl-carrier protein] → NAD+ + Octadecanoyl-ACP (n-C18:0ACP)  (cytosol)
   Genes: Bacillus_pseudomycoides_219298__.RAST.CDS.3880 or Bacillus_pseudomycoides_219298__.RAST.CDS.3864
   MetaNetX MNXR27738

90. enoyl-[acyl-carrier-protein] reductase (NADPH) (n-C18:0) (EAR180y), EC 1.3.1.10
   H+ + NADPH + trans-octadec-2-enoyl-[acyl-carrier protein] → NADP+ + Octadecanoyl-ACP (n-C18:0ACP)  (cytosol)
   Genes: Bacillus_pseudomycoides_219298__.RAST.CDS.210
   MetaNetX MNXR27737

91. enoyl-[acyl-carrier-protein] reductase (NADH) (n-C4:0) (EAR40x), EC 1.3.1.9
   But-2-enoyl-[acyl-carrier protein] + H+ + NADH → Butyryl-ACP (n-C4:0ACP) + NAD+  (cytosol)
   Genes: Bacillus_pseudomycoides_219298__.RAST.CDS.3880 or Bacillus_pseudomycoides_219298__.RAST.CDS.3864

92. 3-oxoacyl-[acyl-carrier-protein] synthase (n-C6:0) (3OAS60), EC 2.3.1.41
   Butyryl-ACP (n-C4:0ACP) + H+ + Malonyl-[acyl-carrier protein] → 3-Oxohexanoyl-[acyl-carrier protein] + acyl carrier protein + CO2  (cytosol)
   Genes: (Bacillus_pseudomycoides_219298__.RAST.CDS.5837 or Bacillus_pseudomycoides_219298__.RAST.CDS.396 or Bacillus_pseudomycoides_219298__.RAST.CDS.3829) and (Bacillus_pseudomycoides_219298__.RAST.CDS.457 or Bacillus_pseudomycoides_219298__.RAST.CDS.3830)
   MetaNetX MNXR81385

93. 3-oxoacyl-[acyl-carrier-protein] reductase (n-C6:0) (3OAR60), EC 1.1.1.100
   3-Oxohexanoyl-[acyl-carrier protein] + H+ + NADPH ⇌ (R)-3-Hydroxyhexanoyl-[acyl-carrier protein] + NADP+  (cytosol)
   Genes: Bacillus_pseudomycoides_219298__.RAST.CDS.4592 or Bacillus_pseudomycoides_219298__.RAST.CDS.1178 or Bacillus_pseudomycoides_219298__.RAST.CDS.1790 or Bacillus_pseudomycoides_219298__.RAST.CDS.2086 or Bacillus_pseudomycoides_219298__.RAST.CDS.4693 or Bacillus_pseudomycoides_219298__.RAST.CDS.3755 or Bacillus_pseudomycoides_219298__.RAST.CDS.5238 or Bacillus_pseudomycoides_219298__.RAST.CDS.580 or Bacillus_pseudomycoides_219298__.RAST.CDS.997 or Bacillus_pseudomycoides_219298__.RAST.CDS.2961
   MetaNetX MNXR68190

94. enoyl-[acyl-carrier-protein] reductase (NADPH) (n-C4:0) (EAR40y), EC 1.3.1.10
   But-2-enoyl-[acyl-carrier protein] + H+ + NADPH → Butyryl-ACP (n-C4:0ACP) + NADP+  (cytosol)
   Genes: Bacillus_pseudomycoides_219298__.RAST.CDS.210
   MetaNetX MNXR1844

95. 4mtpent2eACP[c][e]:nad[c]P+ oxidoreductase (A-specific) (EAR4M5), EC 1.3.1.10
   4-methyl-trans-pent-2-enoyl-ACP + H+ + NADPH → 4-methyl-pentanoyl-ACP + NADP+  (cytosol)
   Genes: Bacillus_pseudomycoides_219298__.RAST.CDS.210
   MetaNetX MNXR27686

96. 4-methyl-pentanoyl-ACPmalonyl-[acyl-carrier-protein] C-acyltransferase (decarboxylating) (3OAS4M5), EC 2.3.1.41
   4-methyl-pentanoyl-ACP + H+ + Malonyl-[acyl-carrier protein] → 6-methyl-3-oxo-heptanoyl-ACP + acyl carrier protein + CO2  (cytosol)
   Genes: (Bacillus_pseudomycoides_219298__.RAST.CDS.457 or Bacillus_pseudomycoides_219298__.RAST.CDS.3830) and (Bacillus_pseudomycoides_219298__.RAST.CDS.3829 or Bacillus_pseudomycoides_219298__.RAST.CDS.396 or Bacillus_pseudomycoides_219298__.RAST.CDS.5837)
   MetaNetX MNXR47569

97. 6-methyl-3-oxo-heptanoyl-ACPNADP+ oxidoreductase (3OAR6M7), EC 1.1.1.100
   6-methyl-3-oxo-heptanoyl-ACP + H+ + NADPH ⇌ 6-methyl-3-hydroxy-heptanoyl-ACP + NADP+  (cytosol)
   Genes: Bacillus_pseudomycoides_219298__.RAST.CDS.4693 or Bacillus_pseudomycoides_219298__.RAST.CDS.3755 or Bacillus_pseudomycoides_219298__.RAST.CDS.997 or Bacillus_pseudomycoides_219298__.RAST.CDS.580 or Bacillus_pseudomycoides_219298__.RAST.CDS.5238 or Bacillus_pseudomycoides_219298__.RAST.CDS.2961 or Bacillus_pseudomycoides_219298__.RAST.CDS.1178 or Bacillus_pseudomycoides_219298__.RAST.CDS.4592 or Bacillus_pseudomycoides_219298__.RAST.CDS.1790 or Bacillus_pseudomycoides_219298__.RAST.CDS.2086
   MetaNetX MNXR27688

98. 4-methyl-trans-pent-2-enoyl-ACPNAD+ oxidoreductase (A-specific) (EAR4M5x), EC 1.3.1.9
   4-methyl-trans-pent-2-enoyl-ACP + H+ + NADH → 4-methyl-pentanoyl-ACP + NAD+  (cytosol)
   Genes: Bacillus_pseudomycoides_219298__.RAST.CDS.3864 or Bacillus_pseudomycoides_219298__.RAST.CDS.3880
   MetaNetX MNXR27719

99. enoyl-[acyl-carrier-protein] reductase (NADH) (n-C6:0) (EAR60x), EC 1.3.1.9
   H+ + NADH + trans-Hex-2-enoyl-[acyl-carrier protein] → Hexanoyl-ACP (n-C6:0ACP) + NAD+  (cytosol)
   Genes: Bacillus_pseudomycoides_219298__.RAST.CDS.3864 or Bacillus_pseudomycoides_219298__.RAST.CDS.3880
   MetaNetX MNXR68780

100. 3-oxoacyl-[acyl-carrier-protein] synthase (n-C8:0) (3OAS80), EC 2.3.1.41
   H+ + Hexanoyl-ACP (n-C6:0ACP) + Malonyl-[acyl-carrier protein] → 3-Oxooctanoyl-[acyl-carrier protein] + acyl carrier protein + CO2  (cytosol)
   Genes: (Bacillus_pseudomycoides_219298__.RAST.CDS.3830 or Bacillus_pseudomycoides_219298__.RAST.CDS.457) and (Bacillus_pseudomycoides_219298__.RAST.CDS.3829 or Bacillus_pseudomycoides_219298__.RAST.CDS.5837 or Bacillus_pseudomycoides_219298__.RAST.CDS.396)
   MetaNetX MNXR81386

101. 3-oxoacyl-[acyl-carrier-protein] reductase (n-C8:0) (3OAR80), EC 1.1.1.100
   3-Oxooctanoyl-[acyl-carrier protein] + H+ + NADPH ⇌ (R)-3-Hydroxyoctanoyl-[acyl-carrier protein] + NADP+  (cytosol)
   Genes: Bacillus_pseudomycoides_219298__.RAST.CDS.1790 or Bacillus_pseudomycoides_219298__.RAST.CDS.4592 or Bacillus_pseudomycoides_219298__.RAST.CDS.1178 or Bacillus_pseudomycoides_219298__.RAST.CDS.2086 or Bacillus_pseudomycoides_219298__.RAST.CDS.5238 or Bacillus_pseudomycoides_219298__.RAST.CDS.580 or Bacillus_pseudomycoides_219298__.RAST.CDS.997 or Bacillus_pseudomycoides_219298__.RAST.CDS.4693 or Bacillus_pseudomycoides_219298__.RAST.CDS.3755 or Bacillus_pseudomycoides_219298__.RAST.CDS.2961
   MetaNetX MNXR68191

102. enoyl-[acyl-carrier-protein] reductase (NADPH) (n-C6:0) (EAR60y), EC 1.3.1.10
   H+ + NADPH + trans-Hex-2-enoyl-[acyl-carrier protein] → Hexanoyl-ACP (n-C6:0ACP) + NADP+  (cytosol)
   Genes: Bacillus_pseudomycoides_219298__.RAST.CDS.210
   MetaNetX MNXR68781

103. 6mthept2eACP[c][e]:nad[c]P+ oxidoreductase (A-specific) (EAR6M7), EC 1.3.1.10
   6-methyl-trans-hept-2-enoyl-ACP + H+ + NADPH → 6-methyl-heptanoyl-ACP + NADP+  (cytosol)
   Genes: Bacillus_pseudomycoides_219298__.RAST.CDS.210
   MetaNetX MNXR27690

104. 6-methyl-heptanoyl-ACPmalonyl-[acyl-carrier-protein] C-acyltransferase (decarboxylating) (3OAS6M7), EC 2.3.1.41
   6-methyl-heptanoyl-ACP + H+ + Malonyl-[acyl-carrier protein] → 8-methyl-3-oxo-nonanoyl-ACP + acyl carrier protein + CO2  (cytosol)
   Genes: (Bacillus_pseudomycoides_219298__.RAST.CDS.457 or Bacillus_pseudomycoides_219298__.RAST.CDS.3830) and (Bacillus_pseudomycoides_219298__.RAST.CDS.3829 or Bacillus_pseudomycoides_219298__.RAST.CDS.396 or Bacillus_pseudomycoides_219298__.RAST.CDS.5837)
   MetaNetX MNXR47570

105. 8-methyl-3-oxo-nonanoyl-ACPNADP+ oxidoreductase (3OAR8M9), EC 1.1.1.100
   8-methyl-3-oxo-nonanoyl-ACP + H+ + NADPH ⇌ 8-methyl-3-hydroxy-nonanoyl-ACP + NADP+  (cytosol)
   Genes: Bacillus_pseudomycoides_219298__.RAST.CDS.2961 or Bacillus_pseudomycoides_219298__.RAST.CDS.4693 or Bacillus_pseudomycoides_219298__.RAST.CDS.3755 or Bacillus_pseudomycoides_219298__.RAST.CDS.997 or Bacillus_pseudomycoides_219298__.RAST.CDS.5238 or Bacillus_pseudomycoides_219298__.RAST.CDS.580 or Bacillus_pseudomycoides_219298__.RAST.CDS.2086 or Bacillus_pseudomycoides_219298__.RAST.CDS.1178 or Bacillus_pseudomycoides_219298__.RAST.CDS.4592 or Bacillus_pseudomycoides_219298__.RAST.CDS.1790
   MetaNetX MNXR27692

106. 6-methyl-trans-hept-2-enoyl-ACPNAD+ oxidoreductase (A-specific) (EAR6M7x), EC 1.3.1.9
   6-methyl-trans-hept-2-enoyl-ACP + H+ + NADH → 6-methyl-heptanoyl-ACP + NAD+  (cytosol)
   Genes: Bacillus_pseudomycoides_219298__.RAST.CDS.3864 or Bacillus_pseudomycoides_219298__.RAST.CDS.3880
   MetaNetX MNXR27720

107. enoyl-[acyl-carrier-protein] reductase (NADH) (n-C8:0) (EAR80x), EC 1.3.1.9
   H+ + NADH + trans-Oct-2-enoyl-[acyl-carrier protein] → NAD+ + Octanoyl-ACP (n-C8:0ACP)  (cytosol)
   Genes: Bacillus_pseudomycoides_219298__.RAST.CDS.3880 or Bacillus_pseudomycoides_219298__.RAST.CDS.3864
   MetaNetX MNXR68782

108. 3-oxoacyl-[acyl-carrier-protein] synthase (n-C10:0) (3OAS100), EC 2.3.1.41
   H+ + Malonyl-[acyl-carrier protein] + Octanoyl-ACP (n-C8:0ACP) → 3-Oxodecanoyl-[acyl-carrier protein] + acyl carrier protein + CO2  (cytosol)
   Genes: (Bacillus_pseudomycoides_219298__.RAST.CDS.457 or Bacillus_pseudomycoides_219298__.RAST.CDS.3830) and (Bacillus_pseudomycoides_219298__.RAST.CDS.3829 or Bacillus_pseudomycoides_219298__.RAST.CDS.396 or Bacillus_pseudomycoides_219298__.RAST.CDS.5837)
   MetaNetX MNXR81380

109. 3-oxoacyl-[acyl-carrier-protein] reductase (n-C10:0) (3OAR100), EC 1.1.1.100
   3-Oxodecanoyl-[acyl-carrier protein] + H+ + NADPH ⇌ (R)-3-Hydroxydecanoyl-[acyl-carrier protein] + NADP+  (cytosol)
   Genes: Bacillus_pseudomycoides_219298__.RAST.CDS.2961 or Bacillus_pseudomycoides_219298__.RAST.CDS.3755 or Bacillus_pseudomycoides_219298__.RAST.CDS.4693 or Bacillus_pseudomycoides_219298__.RAST.CDS.997 or Bacillus_pseudomycoides_219298__.RAST.CDS.5238 or Bacillus_pseudomycoides_219298__.RAST.CDS.580 or Bacillus_pseudomycoides_219298__.RAST.CDS.2086 or Bacillus_pseudomycoides_219298__.RAST.CDS.1178 or Bacillus_pseudomycoides_219298__.RAST.CDS.4592 or Bacillus_pseudomycoides_219298__.RAST.CDS.1790
   MetaNetX MNXR68183

110. enoyl-[acyl-carrier-protein] reductase (NADPH) (n-C8:0) (EAR80y), EC 1.3.1.10
   H+ + NADPH + trans-Oct-2-enoyl-[acyl-carrier protein] → NADP+ + Octanoyl-ACP (n-C8:0ACP)  (cytosol)
   Genes: Bacillus_pseudomycoides_219298__.RAST.CDS.210
   MetaNetX MNXR68783

111. 8mtnon2eACP[c][e]:nad[c]P+ oxidoreductase (A-specific) (EAR8M9), EC 1.3.1.10
   8-methyl-trans-non-2-enoyl-ACP + H+ + NADPH → 8-methyl-nonanoyl-ACP + NADP+  (cytosol)
   Genes: Bacillus_pseudomycoides_219298__.RAST.CDS.210
   MetaNetX MNXR27694

112. 8-methyl-nonanoyl-ACPmalonyl-[acyl-carrier-protein] C-acyltransferase (decarboxylating) (3OAS8M9), EC 2.3.1.41
   8-methyl-nonanoyl-ACP + H+ + Malonyl-[acyl-carrier protein] → 10-methyl-3-oxo-undecanoyl-ACP + acyl carrier protein + CO2  (cytosol)
   Genes: (Bacillus_pseudomycoides_219298__.RAST.CDS.457 or Bacillus_pseudomycoides_219298__.RAST.CDS.3830) and (Bacillus_pseudomycoides_219298__.RAST.CDS.3829 or Bacillus_pseudomycoides_219298__.RAST.CDS.5837 or Bacillus_pseudomycoides_219298__.RAST.CDS.396)
   MetaNetX MNXR47571

113. 10-methyl-3-oxo-undecanoyl-ACPNADP+ oxidoreductase (3OAR10M11), EC 1.1.1.100
   10-methyl-3-oxo-undecanoyl-ACP + H+ + NADPH ⇌ 10-methyl-3-hydroxy-undecanoyl-ACP + NADP+  (cytosol)
   Genes: Bacillus_pseudomycoides_219298__.RAST.CDS.2086 or Bacillus_pseudomycoides_219298__.RAST.CDS.1790 or Bacillus_pseudomycoides_219298__.RAST.CDS.4592 or Bacillus_pseudomycoides_219298__.RAST.CDS.1178 or Bacillus_pseudomycoides_219298__.RAST.CDS.2961 or Bacillus_pseudomycoides_219298__.RAST.CDS.5238 or Bacillus_pseudomycoides_219298__.RAST.CDS.580 or Bacillus_pseudomycoides_219298__.RAST.CDS.997 or Bacillus_pseudomycoides_219298__.RAST.CDS.3755 or Bacillus_pseudomycoides_219298__.RAST.CDS.4693
   MetaNetX MNXR27696

114. 8-methyl-trans-non-2-enoyl-ACPNAD+ oxidoreductase (A-specific) (EAR8M9x), EC 1.3.1.9
   8-methyl-trans-non-2-enoyl-ACP + H+ + NADH → 8-methyl-nonanoyl-ACP + NAD+  (cytosol)
   Genes: Bacillus_pseudomycoides_219298__.RAST.CDS.3880 or Bacillus_pseudomycoides_219298__.RAST.CDS.3864
   MetaNetX MNXR27721

115. 3-hydroxyacyl-CoA dehydratase (3-hydroxyisobutyryl-CoA) (ECOAH12), EC 4.2.1.17
   2-Methylprop-2-enoyl-CoA + H2O → (S)-3-Hydroxyisobutyryl-CoA  (cytosol)
   Genes: Bacillus_pseudomycoides_219298__.RAST.CDS.5914 or Bacillus_pseudomycoides_219298__.RAST.CDS.1693
   MetaNetX MNXR32870

116. 3-hydroxyacyl-CoA ((R)-3-hydroxybutanoyl-CoA) (ECOAH1R), EC 4.2.1.55
   (R)-3-hydroxybutanoyl-CoA(4-) ⇌ crotonoyl-CoA(4-) + H2O  (cytosol)
   Genes: Bacillus_pseudomycoides_219298__.RAST.CDS.3473 or Bacillus_pseudomycoides_219298__.RAST.CDS.4009
   MetaNetX MNXR154

117. 3-hydroxyacyl-CoA dehydratase (3-hydroxybutanoyl-CoA) (ECOAH1), EC 4.2.1.17
   (S)-3-hydroxybutanoyl-CoA(4-) ⇌ crotonoyl-CoA(4-) + H2O  (cytosol)
   Genes: Bacillus_pseudomycoides_219298__.RAST.CDS.1693 or Bacillus_pseudomycoides_219298__.RAST.CDS.5914
   MetaNetX MNXR1863

118. 2-Methylprop-2-enoyl-CoA (2-Methylbut-2-enoyl-CoA) (ECOAH9), EC 4.2.1.17
   2-methylcrotonoyl-CoA(4-) + H2O ⇌ (2S,3S)-3-hydroxy-2-methylbutanoyl-CoA(4-)  (cytosol)
   Genes: (Bacillus_pseudomycoides_219298__.RAST.CDS.1693 or Bacillus_pseudomycoides_219298__.RAST.CDS.5914) or Bacillus_pseudomycoides_219298__.RAST.CDS.2177
   MetaNetX MNXR1873

119. 3-hydroxyacyl-CoA dehydrogenase (2-Methylacetoacetyl-CoA) (HACD9), EC 1.1.1.35
   (2S,3S)-3-hydroxy-2-methylbutanoyl-CoA(4-) + NAD+ ⇌ 2-methylacetoacetyl-CoA(4-) + H+ + NADH  (cytosol)
   Genes: (Bacillus_pseudomycoides_219298__.RAST.CDS.2177 or Bacillus_pseudomycoides_219298__.RAST.CDS.1869) and Bacillus_pseudomycoides_219298__.RAST.CDS.2177
   MetaNetX MNXR2909

120. Fatty-Acid- Coenzyme A Ligase (Tetradecanoate) (FACOAL140i), EC 6.2.1.3
   ATP + CoA + tetradecanoate (n-C14:0) → AMP + Diphosphate + Tetradecanoyl-CoA (n-C14:0CoA)  (cytosol)
   Genes: Bacillus_pseudomycoides_219298__.RAST.CDS.3468 or Bacillus_pseudomycoides_219298__.RAST.CDS.1872 or Bacillus_pseudomycoides_219298__.RAST.CDS.1695 or Bacillus_pseudomycoides_219298__.RAST.CDS.5163 or Bacillus_pseudomycoides_219298__.RAST.CDS.3767 or Bacillus_pseudomycoides_219298__.RAST.CDS.2472

121. C160 Fatty Acid Activation (FACOAL160i), EC 6.2.1.3
   ATP + CoA + Hexadecanoate (n-C16:0) → AMP + Palmitoyl-CoA (n-C16:0CoA) + Diphosphate  (cytosol)
   Genes: (Bacillus_pseudomycoides_219298__.RAST.CDS.1872 or Bacillus_pseudomycoides_219298__.RAST.CDS.3468 or Bacillus_pseudomycoides_219298__.RAST.CDS.2472 or Bacillus_pseudomycoides_219298__.RAST.CDS.3767 or Bacillus_pseudomycoides_219298__.RAST.CDS.5163 or Bacillus_pseudomycoides_219298__.RAST.CDS.1695) or Bacillus_pseudomycoides_219298__.RAST.CDS.5217

122. Fatty-Acid- Coenzyme A Ligase (Hexadecenoate) (FACOAL161)
   ATP + CoA + Hexadecenoate (n-C16:1) ⇌ AMP + Hexadecenoyl-CoA (n-C16:1CoA) + Diphosphate  (cytosol)
   Genes: Bacillus_pseudomycoides_219298__.RAST.CDS.3468 or Bacillus_pseudomycoides_219298__.RAST.CDS.1872 or Bacillus_pseudomycoides_219298__.RAST.CDS.1695 or Bacillus_pseudomycoides_219298__.RAST.CDS.2472 or Bacillus_pseudomycoides_219298__.RAST.CDS.5163 or Bacillus_pseudomycoides_219298__.RAST.CDS.3767
   MetaNetX MNXR99156

123. C180 Fatty Acid Activation (FACOAL180i), EC 6.2.1.3
   ATP + CoA + octadecanoate (n-C18:0) → AMP + Diphosphate + Stearoyl-CoA (n-C18:0CoA)  (cytosol)
   Genes: Bacillus_pseudomycoides_219298__.RAST.CDS.1695 or Bacillus_pseudomycoides_219298__.RAST.CDS.5163 or Bacillus_pseudomycoides_219298__.RAST.CDS.3767 or Bacillus_pseudomycoides_219298__.RAST.CDS.2472 or Bacillus_pseudomycoides_219298__.RAST.CDS.3468 or Bacillus_pseudomycoides_219298__.RAST.CDS.1872

124. C181 Fatty Acid Activation (FACOAL181i), EC 6.2.1.3
   ATP + CoA + octadecenoate (n-C18:1) → AMP + Octadecenoyl-CoA (n-C18:1CoA) + Diphosphate  (cytosol)
   Genes: Bacillus_pseudomycoides_219298__.RAST.CDS.3468 or Bacillus_pseudomycoides_219298__.RAST.CDS.1872 or Bacillus_pseudomycoides_219298__.RAST.CDS.1695 or Bacillus_pseudomycoides_219298__.RAST.CDS.3767 or Bacillus_pseudomycoides_219298__.RAST.CDS.5163 or Bacillus_pseudomycoides_219298__.RAST.CDS.2472

125. fatty-acid--CoA ligase (ANTEISO15) (FACOALAI15), EC 6.2.1.3
   ATP + CoA + Fatty acid (Anteiso-C15:0) ⇌ fa4coa,Anteiso-C15:0 CoA Anteisopentadecanoyl-CoA + AMP + Diphosphate  (cytosol)
   Genes: Bacillus_pseudomycoides_219298__.RAST.CDS.1872 or Bacillus_pseudomycoides_219298__.RAST.CDS.3468 or Bacillus_pseudomycoides_219298__.RAST.CDS.3767 or Bacillus_pseudomycoides_219298__.RAST.CDS.5163 or Bacillus_pseudomycoides_219298__.RAST.CDS.2472 or Bacillus_pseudomycoides_219298__.RAST.CDS.1695
   MetaNetX MNXR27602

126. fatty-acid--CoA ligase (ANTEISO17) (FACOALAI17), EC 6.2.1.3
   ATP + CoA + Fatty acid (Anteiso-C17:0) ⇌ fa12coa,Anteiso-C17:0 CoA Anteisoheptadecanoyl-CoA + AMP + Diphosphate  (cytosol)
   Genes: Bacillus_pseudomycoides_219298__.RAST.CDS.1695 or Bacillus_pseudomycoides_219298__.RAST.CDS.5163 or Bacillus_pseudomycoides_219298__.RAST.CDS.3767 or Bacillus_pseudomycoides_219298__.RAST.CDS.2472 or Bacillus_pseudomycoides_219298__.RAST.CDS.3468 or Bacillus_pseudomycoides_219298__.RAST.CDS.1872
   MetaNetX MNXR27605

127. fatty-acid--CoA ligase (ISO14) (FACOALI14), EC 6.2.1.3
   ATP + CoA + Fatty acid (Iso-C14:0) ⇌ AMP + fa1coa,Iso-C14:0 CoA Isotetradecanoyl-CoA + Diphosphate  (cytosol)
   Genes: Bacillus_pseudomycoides_219298__.RAST.CDS.3468 or Bacillus_pseudomycoides_219298__.RAST.CDS.1872 or Bacillus_pseudomycoides_219298__.RAST.CDS.1695 or Bacillus_pseudomycoides_219298__.RAST.CDS.2472 or Bacillus_pseudomycoides_219298__.RAST.CDS.3767 or Bacillus_pseudomycoides_219298__.RAST.CDS.5163
   MetaNetX MNXR27601

128. fatty-acid--CoA ligase (ISO15) (FACOALI15), EC 6.2.1.3
   ATP + CoA + Fatty acid (Iso-C15:0) ⇌ AMP + fa3coa,Iso-C15:0 CoA Isopentadecanoyl-CoA + Diphosphate  (cytosol)
   Genes: Bacillus_pseudomycoides_219298__.RAST.CDS.3468 or Bacillus_pseudomycoides_219298__.RAST.CDS.1872 or Bacillus_pseudomycoides_219298__.RAST.CDS.1695 or Bacillus_pseudomycoides_219298__.RAST.CDS.2472 or Bacillus_pseudomycoides_219298__.RAST.CDS.3767 or Bacillus_pseudomycoides_219298__.RAST.CDS.5163
   MetaNetX MNXR27603

129. fatty-acid--CoA ligase (ISO16) (FACOALI16), EC 6.2.1.3
   ATP + CoA + Fatty acid (iso-C16:0) ⇌ AMP + fa6coa,Iso-C16:0 CoA Isohexadecanoyl-CoA + Diphosphate  (cytosol)
   Genes: Bacillus_pseudomycoides_219298__.RAST.CDS.3468 or Bacillus_pseudomycoides_219298__.RAST.CDS.1872 or Bacillus_pseudomycoides_219298__.RAST.CDS.1695 or Bacillus_pseudomycoides_219298__.RAST.CDS.5163 or Bacillus_pseudomycoides_219298__.RAST.CDS.3767 or Bacillus_pseudomycoides_219298__.RAST.CDS.2472
   MetaNetX MNXR27604

130. fatty-acid--CoA ligase (ISO17) (FACOALI17), EC 6.2.1.3
   ATP + CoA + Fatty acid (Iso-C17:0) ⇌ AMP + fa11coa, Iso-C17:0 CoA Isoheptadecanoyl-CoA + Diphosphate  (cytosol)
   Genes: Bacillus_pseudomycoides_219298__.RAST.CDS.2472 or Bacillus_pseudomycoides_219298__.RAST.CDS.3767 or Bacillus_pseudomycoides_219298__.RAST.CDS.5163 or Bacillus_pseudomycoides_219298__.RAST.CDS.1695 or Bacillus_pseudomycoides_219298__.RAST.CDS.1872 or Bacillus_pseudomycoides_219298__.RAST.CDS.3468
   MetaNetX MNXR27606

131. 3-hydroxyacyl-CoA dehydrogenase (acetoacetyl-CoA) (HACD1), EC 1.1.1.35
   Acetoacetyl-CoA + H+ + NADH ⇌ (S)-3-hydroxybutanoyl-CoA(4-) + NAD+  (cytosol)
   Genes: (Bacillus_pseudomycoides_219298__.RAST.CDS.2177 or Bacillus_pseudomycoides_219298__.RAST.CDS.1869) and Bacillus_pseudomycoides_219298__.RAST.CDS.2177
   MetaNetX MNXR2899

132. 3-hydroxyacyl-CoA dehydrogenase (3-oxohexanoyl-CoA) (HACD2), EC 1.1.1.35
   3-Oxohexanoyl-CoA + H+ + NADH ⇌ (S)-3-Hydroxyhexanoyl-CoA + NAD+  (cytosol)
   Genes: (Bacillus_pseudomycoides_219298__.RAST.CDS.2177 or Bacillus_pseudomycoides_219298__.RAST.CDS.1869) and Bacillus_pseudomycoides_219298__.RAST.CDS.2177
   MetaNetX MNXR2901

133. 3-hydroxyacyl-CoA dehydrogenase (3-oxooctanoyl-CoA) (HACD3), EC 1.1.1.35
   3-Oxooctanoyl-CoA + H+ + NADH ⇌ (S)-3-Hydroxyoctanoyl-CoA + NAD+  (cytosol)
   Genes: (Bacillus_pseudomycoides_219298__.RAST.CDS.1869 or Bacillus_pseudomycoides_219298__.RAST.CDS.2177) and Bacillus_pseudomycoides_219298__.RAST.CDS.2177
   MetaNetX MNXR2902

134. 3-hydroxyacyl-CoA dehydratase (3-hydroxyoctanoyl-CoA) (ECOAH3), EC 4.2.1.17
   (S)-3-Hydroxyoctanoyl-CoA ⇌ H2O + trans-Oct-2-enoyl-CoA  (cytosol)
   Genes: Bacillus_pseudomycoides_219298__.RAST.CDS.1693 or Bacillus_pseudomycoides_219298__.RAST.CDS.5914
   MetaNetX MNXR1867

135. 3-hydroxyacyl-CoA dehydrogenase (3-oxodecanoyl-CoA) (HACD4), EC 1.1.1.35
   3-Oxodecanoyl-CoA + H+ + NADH ⇌ (S)-3-Hydroxydecanoyl-CoA + NAD+  (cytosol)
   Genes: Bacillus_pseudomycoides_219298__.RAST.CDS.2177 and (Bacillus_pseudomycoides_219298__.RAST.CDS.2177 or Bacillus_pseudomycoides_219298__.RAST.CDS.1869)
   MetaNetX MNXR2903

136. 3-hydroxyacyl-CoA dehydratase (3-hydroxydecanoyl-CoA) (ECOAH4), EC 4.2.1.17
   (S)-3-Hydroxydecanoyl-CoA ⇌ trans-Dec-2-enoyl-CoA + H2O  (cytosol)
   Genes: Bacillus_pseudomycoides_219298__.RAST.CDS.5914 or Bacillus_pseudomycoides_219298__.RAST.CDS.1693
   MetaNetX MNXR1868

137. 3-hydroxyacyl-CoA dehydrogenase (3-oxododecanoyl-CoA) (HACD5), EC 1.1.1.35
   3-Oxododecanoyl-CoA + H+ + NADH ⇌ (S)-3-Hydroxydodecanoyl-CoA + NAD+  (cytosol)
   Genes: (Bacillus_pseudomycoides_219298__.RAST.CDS.2177 or Bacillus_pseudomycoides_219298__.RAST.CDS.1869) and Bacillus_pseudomycoides_219298__.RAST.CDS.2177
   MetaNetX MNXR2904

138. 3-hydroxyacyl-CoA dehydratase (3-hydroxydodecanoyl-CoA) (ECOAH5), EC 4.2.1.17
   (S)-3-Hydroxydodecanoyl-CoA ⇌ trans-Dodec-2-enoyl-CoA + H2O  (cytosol)
   Genes: Bacillus_pseudomycoides_219298__.RAST.CDS.1693 or Bacillus_pseudomycoides_219298__.RAST.CDS.5914
   MetaNetX MNXR1869

139. 3-hydroxyacyl-CoA dehydrogenase (3-oxotetradecanoyl-CoA) (HACD6), EC 1.1.1.35
   3-Oxotetradecanoyl-CoA + H+ + NADH ⇌ (S)-3-Hydroxytetradecanoyl-CoA + NAD+  (cytosol)
   Genes: Bacillus_pseudomycoides_219298__.RAST.CDS.2177 and (Bacillus_pseudomycoides_219298__.RAST.CDS.1869 or Bacillus_pseudomycoides_219298__.RAST.CDS.2177)
   MetaNetX MNXR2905

140. 3-hydroxyacyl-CoA dehydratase (3-hydroxytetradecanoyl-CoA) (ECOAH6), EC 4.2.1.17
   (S)-3-Hydroxytetradecanoyl-CoA ⇌ H2O + trans-Tetradec-2-enoyl-CoA  (cytosol)
   Genes: Bacillus_pseudomycoides_219298__.RAST.CDS.5914 or Bacillus_pseudomycoides_219298__.RAST.CDS.1693
   MetaNetX MNXR1870

141. 3-hydroxyacyl-CoA dehydrogenase (3-oxohexadecanoyl-CoA) (HACD7), EC 1.1.1.35
   3-oxopalmitoyl-CoA(4-) + H+ + NADH ⇌ (S)-3-Hydroxyhexadecanoyl-CoA + NAD+  (cytosol)
   Genes: (Bacillus_pseudomycoides_219298__.RAST.CDS.1869 or Bacillus_pseudomycoides_219298__.RAST.CDS.2177) and Bacillus_pseudomycoides_219298__.RAST.CDS.2177
   MetaNetX MNXR2906

142. 3-hydroxyacyl-CoA dehydratase (3-hydroxyhexadecanoyl-CoA) (ECOAH7), EC 4.2.1.17
   (S)-3-Hydroxyhexadecanoyl-CoA ⇌ H2O + trans-Hexadec-2-enoyl-CoA  (cytosol)
   Genes: Bacillus_pseudomycoides_219298__.RAST.CDS.5914 or Bacillus_pseudomycoides_219298__.RAST.CDS.1693
   MetaNetX MNXR1871

143. 3-hydroxyadipyl-CoA dehydrogenase (NADH) (HADPCOADH3), EC 1.1.1.35
   (3S)-3-Hydroxyadipyl-CoA + NAD+ → H+ + NADH + 3-Oxoadipyl-CoA  (cytosol)
   Genes: (Bacillus_pseudomycoides_219298__.RAST.CDS.1869 or Bacillus_pseudomycoides_219298__.RAST.CDS.2177) and Bacillus_pseudomycoides_219298__.RAST.CDS.2177
   MetaNetX MNXR60328

144. beta-ketoacyl-ACP synthase (KAS14), EC 2.3.1.41
   Acetyl-ACP + H+ + Malonyl-[acyl-carrier protein] → acyl carrier protein + Acetoacetyl-ACP + CO2  (cytosol)
   Genes: (Bacillus_pseudomycoides_219298__.RAST.CDS.457 or Bacillus_pseudomycoides_219298__.RAST.CDS.3830) and (Bacillus_pseudomycoides_219298__.RAST.CDS.3829 or Bacillus_pseudomycoides_219298__.RAST.CDS.5837 or Bacillus_pseudomycoides_219298__.RAST.CDS.396)
   MetaNetX MNXR83172

145. 3-oxoacyl-[acyl-carrier-protein] reductase (n-C4:0) (3OAR40), EC 1.1.1.100
   Acetoacetyl-ACP + H+ + NADPH ⇌ (3R)-3-Hydroxyacyl-[acyl-carrier protein] + NADP+  (cytosol)
   Genes: Bacillus_pseudomycoides_219298__.RAST.CDS.2961 or Bacillus_pseudomycoides_219298__.RAST.CDS.997 or Bacillus_pseudomycoides_219298__.RAST.CDS.5238 or Bacillus_pseudomycoides_219298__.RAST.CDS.580 or Bacillus_pseudomycoides_219298__.RAST.CDS.3755 or Bacillus_pseudomycoides_219298__.RAST.CDS.4693 or Bacillus_pseudomycoides_219298__.RAST.CDS.2086 or Bacillus_pseudomycoides_219298__.RAST.CDS.1790 or Bacillus_pseudomycoides_219298__.RAST.CDS.1178 or Bacillus_pseudomycoides_219298__.RAST.CDS.4592
   MetaNetX MNXR74285